# Pyrimidine metabolism - Cyanobacterium endosymbiont of Rhopalodia gibberula
KEGG pathway cer00240
Organism: Cyanobacterium endosymbiont of Rhopalodia gibberula (Prokaryotes > Bacteria > Cyanobacteriota > unclassified Cyanobacteria)
Projected from a reference pathway through KEGG orthologs, so not all of it need apply to this organism.
Class: Metabolism > Nucleotide metabolism

## Pyrimidine deoxyribonucleotide biosynthesis, UDP => dTTP (module M00938, complete in this genome)
1) UDP => dUDP. dUDP + Thioredoxin disulfide + H2O <=> Thioredoxin + UDP (R02018, EC 1.17.4.1). Catalysed by ribonucleoside-diphosphate reductase alpha chain: nrdA (RGRSB_0823); ribonucleoside-diphosphate reductase beta chain: nrdB (RGRSB_0822).
2) dUDP <=> dUTP. ATP + dUDP <=> ADP + dUTP (R02331, EC 2.7.4.6). Catalysed by nucleoside-diphosphate kinase: ndk (RGRSB_1416).
3) dUTP => dUMP. dUTP + H2O <=> dUMP + Diphosphate (R02100, EC 3.6.1.23). Catalysed by dUTP diphosphatase: RGRSB_1098.
4) dUMP => dTMP. dUMP + 5,10-Methylenetetrahydrofolate <=> Dihydrofolate + dTMP (R02101, EC 2.1.1.45). Catalysed by thymidylate synthase: RGRSB_1099.
5) dTMP => dTDP. ATP + dTMP <=> ADP + dTDP (R02094, EC 2.7.4.9). Catalysed by dTMP kinase: tmk (RGRSB_1100).
6) dTDP <=> dTTP. ATP + dTDP <=> ADP + dTTP (R02093, EC 2.7.4.6). Catalysed by nucleoside-diphosphate kinase: ndk.

## Pyrimidine ribonucleotide biosynthesis, UMP => UDP/UTP,CDP/CTP (module M00052, complete in this genome)
1) UMP <=> UDP. ATP + UMP <=> ADP + UDP (R00158, EC 2.7.4.22). Catalysed by uridylate kinase: pyrH (RGRSB_0494).
2) UDP <=> UTP. ATP + UDP <=> ADP + UTP (R00156, EC 2.7.4.6). Catalysed by nucleoside-diphosphate kinase: ndk.
3) UTP => CTP. ATP + UTP + Ammonia <=> ADP + Orthophosphate + CTP (R00571, EC 6.3.4.2). Catalysed by CTP synthase: pyrG (RGRSB_1182). Alternatively: ATP + UTP + L-Glutamine + H2O <=> ADP + Orthophosphate + CTP + L-Glutamate (R00573, EC 6.3.4.2). Catalysed by CTP synthase: pyrG.
4) CTP <=> CDP. ATP + CDP <=> ADP + CTP (R00570, EC 2.7.4.6). Catalysed by nucleoside-diphosphate kinase: ndk.

## Deoxyribonucleotide biosynthesis, ADP/GDP/CDP/UDP => dATP/dGTP/dCTP/dUTP (module M00053, complete in this genome)
1) ADP => dADP. dADP + Thioredoxin disulfide + H2O <=> Thioredoxin + ADP (R02017, EC 1.17.4.1). Catalysed by ribonucleoside-diphosphate reductase alpha chain: nrdA; ribonucleoside-diphosphate reductase beta chain: nrdB.
2) dADP => dATP. ATP + dADP <=> ADP + dATP (R01137, EC 2.7.4.6). Catalysed by nucleoside-diphosphate kinase: ndk.
3) New starting compound: GDP => dGDP. dGDP + Thioredoxin disulfide + H2O <=> GDP + Thioredoxin (R02019, EC 1.17.4.1). Catalysed by ribonucleoside-diphosphate reductase alpha chain: nrdA; ribonucleoside-diphosphate reductase beta chain: nrdB.
4) dGDP => dGTP. ATP + dGDP <=> ADP + dGTP (R01857, EC 2.7.4.6). Catalysed by nucleoside-diphosphate kinase: ndk.
5) New starting compound: CDP => dCDP. dCDP + Thioredoxin disulfide + H2O <=> Thioredoxin + CDP (R02024, EC 1.17.4.1). Catalysed by ribonucleoside-diphosphate reductase alpha chain: nrdA; ribonucleoside-diphosphate reductase beta chain: nrdB.
6) dCDP <=> dCTP. ATP + dCDP <=> ADP + dCTP (R02326, EC 2.7.4.6). Catalysed by nucleoside-diphosphate kinase: ndk.
7) New starting compound: UDP => dUDP. Reaction R02018 (nrdA, nrdB), as in step 1 of module M00938.
8) dUDP <=> dUTP. Reaction R02331 (ndk), as in step 2 of module M00938.

## De novo pyrimidine biosynthesis, glutamine (+ PRPP) => UMP (module M00051, partly present)
1) L-Glutamine => Carbamoyl phosphate. 2 ATP + L-Glutamine + HCO3- + H2O <=> 2 ADP + Orthophosphate + L-Glutamate + Carbamoyl phosphate (R00575, EC 6.3.5.5). Catalysed by carbamoyl-phosphate synthase large subunit: carB (RGRSB_1162); carbamoyl-phosphate synthase small subunit: carA (RGRSB_0923).
2) Carbamoyl phosphate => N-Carbamoyl-L-aspartate. Carbamoyl phosphate + L-Aspartate <=> Orthophosphate + N-Carbamoyl-L-aspartate (R01397, EC 2.1.3.2). Catalysed by aspartate carbamoyltransferase catalytic subunit: pyrB (RGRSB_0555).
3) N-Carbamoyl-L-aspartate <=> (S)-Dihydroorotate. (S)-Dihydroorotate + H2O <=> N-Carbamoyl-L-aspartate (R01993, EC 3.5.2.3). Catalysed by dihydroorotase: pyrC2 (RGRSB_0742), pyrC1 (RGRSB_0340).
4) (S)-Dihydroorotate <=> Orotate. (S)-Dihydroorotate + Quinone <=> Orotate + Hydroquinone (R01868, EC 1.3.5.2). Catalysed by dihydroorotate dehydrogenase: pyrD (RGRSB_1911).
5) Orotate + 5-Phospho-alpha-D-ribose 1-diphosphate <=> Orotidine 5'-phosphate. Orotidine 5'-phosphate + Diphosphate <=> Orotate + 5-Phospho-alpha-D-ribose 1-diphosphate (R01870, EC 2.4.2.10). Catalysed by orotate phosphoribosyltransferase: pyrE (RGRSB_1475).
6) Orotidine 5'-phosphate => UMP. Orotidine 5'-phosphate <=> UMP + CO2 (R00965, EC 4.1.1.23). Catalysed by orotidine-5'-phosphate decarboxylase: pyrF (RGRSB_1579).

## Further reactions
Uracil => UMP. UMP + Diphosphate <=> Uracil + 5-Phospho-alpha-D-ribose 1-diphosphate (R00966, EC 2.4.2.9). Catalysed by uracil phosphoribosyltransferase: upp (RGRSB_1380); pyrimidine operon attenuation protein / uracil phosphoribosyltransferase: pyrR (RGRSB_1633).
UMP => Uridine. UMP + H2O <=> Uridine + Orthophosphate (R00963, EC 3.1.3.5). Catalysed by 5'/3'-nucleotidase: surE (RGRSB_1847), surE (RGRSB_0374).
dUMP => dUDP. ATP + dUMP <=> ADP + dUDP (R02098, EC 2.7.4.9). Catalysed by dTMP kinase: tmk.
dUMP => Deoxyuridine. dUMP + H2O <=> Deoxyuridine + Orthophosphate (R02102, EC 3.1.3.5). Catalysed by 5'/3'-nucleotidase: surE.
dTMP => Thymidine. dTMP + H2O <=> Thymidine + Orthophosphate (R01569, EC 3.1.3.5). Catalysed by 5'/3'-nucleotidase: surE.
dTTP => dTMP. dTTP + H2O <=> dTMP + Diphosphate (R11323, EC 3.6.1.-). Catalysed by nucleoside triphosphate pyrophosphatase: RGRSB_1123.
UTP => UMP. UTP + H2O <=> UMP + Diphosphate (R00662, EC 3.6.1.-). Catalysed by nucleoside triphosphate pyrophosphatase: RGRSB_1123.
CTP => CMP. CTP + H2O <=> CMP + Diphosphate (R00515, EC 3.6.1.-). Catalysed by nucleoside triphosphate pyrophosphatase: RGRSB_1123.
Cytosine => Uracil. Cytosine + H2O <=> Uracil + Ammonia (R00974, EC 3.5.4.1). Catalysed by cytosine/creatinine deaminase: RGRSB_0453.
CMP => Cytidine. CMP + H2O <=> Cytidine + Orthophosphate (R00511, EC 3.1.3.5). Catalysed by 5'/3'-nucleotidase: surE.
CMP <=> CDP. ATP + CMP <=> ADP + CDP (R00512, EC 2.7.4.25). Catalysed by pantoate ligase / CMP/dCMP kinase: panC (RGRSB_1525).
dCMP => dUMP. dCMP + H2O <=> dUMP + Ammonia (R01663, EC 3.5.4.12). Catalysed by dCMP deaminase: RGRSB_1097.
dCMP => Deoxycytidine. dCMP + H2O <=> Deoxycytidine + Orthophosphate (R01664, EC 3.1.3.5). Catalysed by 5'/3'-nucleotidase: surE.
dCMP <=> dCDP. ATP + dCMP <=> ADP + dCDP (R01665, EC 2.7.4.25). Catalysed by pantoate ligase / CMP/dCMP kinase: panC.
2'-Deoxy-5-hydroxymethylcytidine-5'-diphosphate => 2'-Deoxy-5-hydroxymethylcytidine-5'-triphosphate. 2'-Deoxy-5-hydroxymethylcytidine-5'-diphosphate + ATP <=> 2'-Deoxy-5-hydroxymethylcytidine-5'-triphosphate + ADP (R00139, EC 2.7.4.6). Catalysed by nucleoside-diphosphate kinase: ndk.
5-Methylcytosine => Thymine. 5-Methylcytosine + H2O <=> Thymine + Ammonia (R01411, EC 3.5.4.1). Catalysed by cytosine/creatinine deaminase: RGRSB_0453.
3'-UMP => Uridine. 3'-UMP + H2O <=> Uridine + Orthophosphate (R01877, EC 3.1.3.6). Catalysed by 5'/3'-nucleotidase: surE.
3'-CMP => Cytidine. 3'-CMP + H2O <=> Cytidine + Orthophosphate (R02370, EC 3.1.3.6). Catalysed by 5'/3'-nucleotidase: surE.

## Compounds on the reference map, across all species
UDP; DNA; RNA; CMP; CTP; L-Glutamine; UTP; Urea; beta-Alanine; UMP; Uracil; CDP; 5-Phospho-alpha-D-ribose 1-diphosphate; Carbamoyl phosphate; Thymine; Thymidine; 3-Oxopropanoate; dCMP; Orotate; Uridine; (S)-Dihydroorotate; dTDP; dTMP; dUMP; Cytosine; Malonate; 5,6-Dihydrouracil; N-Carbamoyl-L-aspartate; dCTP; dTTP; dUTP; Cytidine; Deoxyuridine; 2-Deoxy-D-ribose 1-phosphate; dCDP; Barbiturate; Deoxycytidine; 3',5'-Cyclic CMP; 3-Hydroxypropanoate; Orotidine 5'-phosphate; Pseudouridine 5'-phosphate; (R)-3-Amino-2-methylpropanoate; dUDP; 3'-UMP; Carbamate; Pseudouridine; Methylmalonate; 2',3'-Cyclic CMP; 2',3'-Cyclic UMP; 5-Methylcytosine; 3-Ureidopropionate; 5-Hydroxymethyldeoxycytidylate; 5-Methylbarbiturate; 3'-CMP; P1,P4-Bis(5'-uridyl) tetraphosphate; 2'-Deoxy-5-hydroxymethylcytidine-5'-diphosphate; 2'-Deoxy-5-hydroxymethylcytidine-5'-triphosphate; 3-Oxo-3-ureidopropanoate; (Z)-3-Ureidoacrylate peracid; (Z)-3-Peroxyaminoacrylate; Aminoacrylate; Ureidoacrylate; 3-Oxo-3-ureidoisobutyrate; (R)-5,6-Dihydrothymine; (R)-3-Ureidoisobutyrate; 3',5'-Cyclic UMP

## Modules complete in this genome
Pyrimidine ribonucleotide biosynthesis, UMP => UDP/UTP,CDP/CTP (M00052)
Deoxyribonucleotide biosynthesis, ADP/GDP/CDP/UDP => dATP/dGTP/dCTP/dUTP (M00053)
Pyrimidine deoxyribonucleotide biosynthesis, UDP => dTTP (M00938)

## Related pathways
Pentose phosphate pathway; Arginine biosynthesis; Alanine, aspartate and glutamate metabolism; Valine, leucine and isoleucine degradation
